MapMan bin: Protein biosynthesis > translation initiation
Species: Lupinus albus
Database: MapMan bin assignment (PLAZA 5.0)
Identifier: 17.4
Parent bin: Protein biosynthesis
Child terms with annotated genes: Protein biosynthesis > translation initiation > Pre-Initiation Complex (PIC) module (70); Protein biosynthesis > translation initiation > mRNA loading (37); Protein biosynthesis > translation initiation > eIF2A-eIF5B initiator tRNA carrier complex (3)

Protein biosynthesis > translation initiation > Pre-Initiation Complex (PIC) module (70):
Lalb_Chr04g0254611 Lalb_Chr20g0113231 Lalb_Chr14g0366191 Lalb_Chr08g0234711 Lalb_Chr25g0284231 Lalb_Chr05g0217161 Lalb_Chr24g0393101 Lalb_Chr10g0091541 Lalb_Chr07g0181411 Lalb_Chr23g0268061 Lalb_Chr08g0231531 Lalb_Chr01g0003151 Lalb_Chr23g0269511 Lalb_Chr03g0038661 Lalb_Chr23g0274141 Lalb_Chr04g0256511 Lalb_Chr15g0089781 Lalb_Chr02g0153891 Lalb_Chr14g0370291 Lalb_Chr01g0020461 Lalb_Chr08g0235171 Lalb_Chr15g0085701 Lalb_Chr05g0227941 Lalb_Chr08g0235181 Lalb_Chr04g0257741
Lalb_Chr06g0174911 Lalb_Chr10g0100121 Lalb_Chr07g0186541 Lalb_Chr20g0117321 Lalb_Chr14g0362721 Lalb_Chr17g0336111 Lalb_Chr17g0343291 Lalb_Chr07g0188201 Lalb_Chr17g0342211 Lalb_Chr04g0257731 Lalb_Chr21g0318341 Lalb_Chr04g0261971 Lalb_Chr18g0044901 Lalb_Chr22g0357041 Lalb_Chr12g0209191 Lalb_Chr20g0116571 Lalb_Chr10g0092081 Lalb_Chr19g0135721 Lalb_Chr03g0028841 Lalb_Chr20g0111121 Lalb_Chr15g0076981 Lalb_Chr09g0335141 Lalb_Chr02g0158861 Lalb_Chr18g0054141 Lalb_Chr01g0019231
Lalb_Chr11g0064411 Lalb_Chr02g0149471 Lalb_Chr20g0113841 Lalb_Chr13g0299191 Lalb_Chr16g0382451 Lalb_Chr22g0353931 Lalb_Chr08g0244681 Lalb_Chr21g0317951 Lalb_Chr21g0311461 Lalb_Chr08g0235111 Lalb_Chr10g0107011 Lalb_Chr17g0340191 Lalb_Chr25g0287691 Lalb_Chr10g0097881 Lalb_Chr24g0398531 Lalb_Chr21g0318331 Lalb_Chr02g0158351 Lalb_Chr15g0084221 Lalb_Chr20g0121821 Lalb_Chr08g0243231

Protein biosynthesis > translation initiation > mRNA loading (37):
Lalb_Chr01g0020291, Lalb_Chr02g0157171, Lalb_Chr03g0035711, Lalb_Chr03g0036991, Lalb_Chr05g0219331, Lalb_Chr06g0161831, Lalb_Chr06g0174011, Lalb_Chr07g0179911, Lalb_Chr07g0185411, Lalb_Chr07g0195211, Lalb_Chr08g0232381, Lalb_Chr08g0234261, Lalb_Chr09g0328431, Lalb_Chr11g0062661, Lalb_Chr11g0072541, Lalb_Chr11g0074491, Lalb_Chr12g0198771, Lalb_Chr12g0204031, Lalb_Chr12g0210391, Lalb_Chr13g0290711, Lalb_Chr13g0290721, Lalb_Chr13g0295851, Lalb_Chr13g0300751, Lalb_Chr14g0366391, Lalb_Chr14g0368571,
Lalb_Chr15g0086561, Lalb_Chr16g0384881, Lalb_Chr18g0055081, Lalb_Chr19g0129981, Lalb_Chr20g0112331, Lalb_Chr22g0351921, Lalb_Chr22g0355031, Lalb_Chr22g0356161, Lalb_Chr23g0267201, Lalb_Chr23g0276471, Lalb_Chr24g0399321, Lalb_Chr24g0399751

Protein biosynthesis > translation initiation > eIF2A-eIF5B initiator tRNA carrier complex (3):
Lalb_Chr06g0161531, Lalb_Chr09g0328121, Lalb_Chr16g0384461
